Lipoic acid metabolism in Klebsiella quasivariicola
Subsystem of 2026240.29 (emmamglass/ProbioticsAndWomensHealth), a genome-scale metabolic model of Klebsiella quasivariicola. It holds 3 reactions and 4 genes.
The model file names no subsystems; reactions are grouped by the subsystem or pathway that their identifiers have in BiGG, VMH, KEGG or MetaCyc, so a group may be only a fragment of its pathway.
Identifiers like kqv:B8P98_20370 are KEGG genes, often of other species, which seem to stand in for this genome's matching genes.

- Apoprotein + Octanoyl-ACP ⇌ Protein N6-(octanoyl)lysine + H+ + ACP in the cytosol. octanoyl-[acp]:protein N6-octanoyltransferase (EC 2.3.1.181), encoded by kqv:B8P98_20370.
- (R)-Lipoic acid + ATP → PPi + Lipoyl-AMP in the cytosol. ATP:lipoate adenylyltransferase (EC 2.7.7.63), encoded by ece:Z5988 or pbor:BSF38_04413 or kqv:B8P98_23905.
- Lipoyl-AMP + Apoprotein ⇌ Protein N6-(lipoyl)lysine + AMP + 2 H+ in the cytosol. rxn07585 (EC 2.7.7.63), encoded by ece:Z5988 or pbor:BSF38_04413 or kqv:B8P98_23905.

Genes: kqv:B8P98_20370, ece:Z5988, pbor:BSF38_04413, kqv:B8P98_23905